Dimethylallyl diphosphate biosynthesis in Amblyomma triste

Class: Isoprenoid biosynthesis. Proteins placed by automatic annotation (unreviewed entries).

Sub-pathway: dimethylallyl diphosphate from isopentenyl diphosphate
Step 1 of 1: isopentenyl-diphosphate Delta-isomerase (EC 5.3.3.2). Genes: A0A023GFJ2
  isopentenyl diphosphate = dimethylallyl diphosphate [RHEA:23284]
